Organism: Saccharum spontaneum
Source: MapMan bin assignment (PLAZA 5.0)

Genes assigned to this bin (3):
- Sspon.01G0016840-1A
- Sspon.01G0037420-1B
- Sspon.01G0037420-3D

MapMan bin: Carbohydrate metabolism > gluconeogenesis > phosphoenolpyruvate carboxykinase
Identifier: 3.10.1
Parent bin: Carbohydrate metabolism > gluconeogenesis
